A KEGG organism pathway
Organism: Xanthomonas translucens pv. undulosa (Prokaryotes > Bacteria > other Gammaproteobacteria > Xanthomonas)
The steps and any description are KEGG's general ones. This genome's genes are matched to them by orthology.

Reaction sequence 1:
1) Pyruvate + Thiamin diphosphate => 2-(alpha-Hydroxyethyl)thiamine diphosphate. Pyruvate + Thiamin diphosphate <=> 2-(alpha-Hydroxyethyl)thiamine diphosphate + CO2 (R00014, EC 1.2.4.1). Catalysed by pyruvate dehydrogenase E1 component: aceE (FD63_17495).
2) 2-(alpha-Hydroxyethyl)thiamine diphosphate + Enzyme N6-(lipoyl)lysine <=> [Dihydrolipoyllysine-residue acetyltransferase] S-acetyldihydrolipoyllysine + Thiamin diphosphate (R03270, EC 1.2.4.1). Catalysed by pyruvate dehydrogenase E1 component: aceE.
3) [Dihydrolipoyllysine-residue acetyltransferase] S-acetyldihydrolipoyllysine => Acetyl-CoA + Enzyme N6-(dihydrolipoyl)lysine. Acetyl-CoA + Enzyme N6-(dihydrolipoyl)lysine <=> CoA + [Dihydrolipoyllysine-residue acetyltransferase] S-acetyldihydrolipoyllysine (R02569, EC 2.3.1.12). Catalysed by pyruvate dehydrogenase E2 component (dihydrolipoyllysine-residue acetyltransferase): FD63_16945.
Alternative to steps 1-3: Pyruvate => Acetyl-CoA. Pyruvate + CoA + NAD+ <=> Acetyl-CoA + CO2 + NADH + H+ (R00209, EC 1.2.1.104). Catalysed by pyruvate dehydrogenase E1 component: aceE; dihydrolipoyl dehydrogenase: FD63_08590, FD63_16940; pyruvate dehydrogenase E2 component (dihydrolipoyllysine-residue acetyltransferase): FD63_16945.
4) Enzyme N6-(dihydrolipoyl)lysine <=> Enzyme N6-(lipoyl)lysine. Enzyme N6-(dihydrolipoyl)lysine + NAD+ <=> Enzyme N6-(lipoyl)lysine + NADH + H+ (R07618, EC 1.8.1.4). Catalysed by dihydrolipoyl dehydrogenase: FD63_08590, FD63_16940.

Reaction sequence 2:
1) Octanoyl-[acp] => [Lipoyl-carrier protein E2]-N6-octanoyl-L-lysine. Octanoyl-[acp] + Lipoyl-carrier protein E2 <=> [Lipoyl-carrier protein E2]-N6-octanoyl-L-lysine + Acyl-carrier protein (R12427, EC 2.3.1.181). Catalysed by lipoyl(octanoyl) transferase: FD63_03170.
2) [Lipoyl-carrier protein E2]-N6-octanoyl-L-lysine => Enzyme N6-(dihydrolipoyl)lysine. [Lipoyl-carrier protein E2]-N6-octanoyl-L-lysine + [Fe-S] cluster scaffold protein carrying a [4Fe-4S]2+ cluster + 2 S-Adenosyl-L-methionine + 2 Reduced [2Fe-2S] ferredoxin + 8 H+ <=> Enzyme N6-(dihydrolipoyl)lysine + [Fe-S] cluster scaffold protein + 2 Hydrogen sulfide + 4 Fe2+ + 2 L-Methionine + 2 5'-Deoxyadenosine + 2 Oxidized [2Fe-2S] ferredoxin (R12423, EC 2.8.1.8). Catalysed by lipoyl synthase: FD63_03175.
3) From the substrate of step 1: Octanoyl-[acp] => [Glycine cleavage system H]-N6-octanoyl-L-lysine. Octanoyl-[acp] + Glycine cleavage system H <=> [Glycine cleavage system H]-N6-octanoyl-L-lysine + Acyl-carrier protein (R12428, EC 2.3.1.181). Catalysed by lipoyl(octanoyl) transferase: FD63_03170.
4) [Glycine cleavage system H]-N6-octanoyl-L-lysine => Dihydrolipoylprotein. [Glycine cleavage system H]-N6-octanoyl-L-lysine + [Fe-S] cluster scaffold protein carrying a [4Fe-4S]2+ cluster + 2 S-Adenosyl-L-methionine + 2 Reduced [2Fe-2S] ferredoxin + 8 H+ <=> Dihydrolipoylprotein + [Fe-S] cluster scaffold protein + 2 Hydrogen sulfide + 4 Fe2+ + 2 L-Methionine + 2 5'-Deoxyadenosine + 2 Oxidized [2Fe-2S] ferredoxin (R12424, EC 2.8.1.8). Catalysed by lipoyl synthase: FD63_03175.

Reaction sequence 3:
1) Glycine + Lipoylprotein <=> [Protein]-S8-aminomethyldihydrolipoyllysine + CO2 (R03425, EC 1.4.4.2). Catalysed by glycine cleavage system P protein (glycine dehydrogenase): FD63_04850.
2) [Protein]-S8-aminomethyldihydrolipoyllysine + Tetrahydrofolate <=> Dihydrolipoylprotein + 5,10-Methylenetetrahydrofolate + Ammonia (R04125, EC 2.1.2.10). Catalysed by glycine cleavage system T protein (aminomethyltransferase): gcvT (FD63_13595).
3) Dihydrolipoylprotein <=> Lipoylprotein. Dihydrolipoylprotein + NAD+ <=> Lipoylprotein + NADH + H+ (R03815, EC 1.8.1.4). Catalysed by dihydrolipoyl dehydrogenase: FD63_08590, FD63_16940.
4) From the substrate of step 2: Glycine + Tetrahydrofolate => Ammonia + 5,10-Methylenetetrahydrofolate. Glycine + Tetrahydrofolate + NAD+ <=> 5,10-Methylenetetrahydrofolate + Ammonia + CO2 + NADH + H+ (R01221, EC 1.4.1.27). Catalysed by glycine cleavage system P protein (glycine dehydrogenase): FD63_04850; dihydrolipoyl dehydrogenase: FD63_08590, FD63_16940; glycine cleavage system T protein (aminomethyltransferase): gcvT; glycine cleavage system H protein: FD63_13590.

Further reactions:
Links Enzyme N6-(dihydrolipoyl)lysine + 2-Methylpropanoyl-CoA and [Dihydrolipoyllysine-residue (2-methylpropanoyl)transferase] S-(2-methylpropanoyl)dihydrolipoyllysine. 2-Methylpropanoyl-CoA + Enzyme N6-(dihydrolipoyl)lysine <=> CoA + [Dihydrolipoyllysine-residue (2-methylpropanoyl)transferase] S-(2-methylpropanoyl)dihydrolipoyllysine (R02662, EC 2.3.1.168). Catalysed by 2-oxoisovalerate dehydrogenase E2 component (dihydrolipoyl transacylase): FD63_18085.
Links Enzyme N6-(dihydrolipoyl)lysine + (S)-2-Methylbutanoyl-CoA and [Dihydrolipoyllysine-residue (2-methylpropanoyl)transferase] S-(2-methylbutanoyl)dihydrolipoyllysine. (S)-2-Methylbutanoyl-CoA + Enzyme N6-(dihydrolipoyl)lysine <=> CoA + [Dihydrolipoyllysine-residue (2-methylpropanoyl)transferase] S-(2-methylbutanoyl)dihydrolipoyllysine (R03174, EC 2.3.1.168). Catalysed by 2-oxoisovalerate dehydrogenase E2 component (dihydrolipoyl transacylase): FD63_18085.
Links Enzyme N6-(dihydrolipoyl)lysine + 3-Methylbutanoyl-CoA and [Dihydrolipoyllysine-residue (2-methylpropanoyl)transferase] S-(3-methylbutanoyl)dihydrolipoyllysine. 3-Methylbutanoyl-CoA + Enzyme N6-(dihydrolipoyl)lysine <=> CoA + [Dihydrolipoyllysine-residue (2-methylpropanoyl)transferase] S-(3-methylbutanoyl)dihydrolipoyllysine (R04097, EC 2.3.1.168). Catalysed by 2-oxoisovalerate dehydrogenase E2 component (dihydrolipoyl transacylase): FD63_18085.
2-Oxoglutarate + Thiamin diphosphate => 3-Carboxy-1-hydroxypropyl-ThPP. 2-Oxoglutarate + Thiamin diphosphate <=> 3-Carboxy-1-hydroxypropyl-ThPP + CO2 (R00621, EC 1.2.4.2). Catalysed by 2-oxoglutarate dehydrogenase E1 component: sucA (FD63_08600).
3-Carboxy-1-hydroxypropyl-ThPP + Enzyme N6-(lipoyl)lysine <=> [Dihydrolipoyllysine-residue succinyltransferase] S-succinyldihydrolipoyllysine + Thiamin diphosphate (R03316, EC 1.2.4.2). Catalysed by 2-oxoglutarate dehydrogenase E1 component: sucA.
Links Thiamin diphosphate + 3-Methyl-2-oxobutanoic acid and 2-Methyl-1-hydroxypropyl-ThPP. 3-Methyl-2-oxobutanoic acid + Thiamin diphosphate <=> 2-Methyl-1-hydroxypropyl-ThPP + CO2 (R07599, EC 1.2.4.4). Catalysed by 2-oxoisovalerate dehydrogenase E1 component subunit alpha: FD63_18070; 2-oxoisovalerate dehydrogenase E1 component subunit beta: FD63_18075.
Links 2-Methyl-1-hydroxypropyl-ThPP + Enzyme N6-(lipoyl)lysine and Thiamin diphosphate + [Dihydrolipoyllysine-residue (2-methylpropanoyl)transferase] S-(2-methylpropanoyl)dihydrolipoyllysine. 2-Methyl-1-hydroxypropyl-ThPP + Enzyme N6-(lipoyl)lysine <=> [Dihydrolipoyllysine-residue (2-methylpropanoyl)transferase] S-(2-methylpropanoyl)dihydrolipoyllysine + Thiamin diphosphate (R07600, EC 1.2.4.4). Catalysed by 2-oxoisovalerate dehydrogenase E1 component subunit alpha: FD63_18070; 2-oxoisovalerate dehydrogenase E1 component subunit beta: FD63_18075.
Links Thiamin diphosphate + 4-Methyl-2-oxopentanoate and 3-Methyl-1-hydroxybutyl-ThPP. 4-Methyl-2-oxopentanoate + Thiamin diphosphate <=> 3-Methyl-1-hydroxybutyl-ThPP + CO2 (R07601, EC 1.2.4.4). Catalysed by 2-oxoisovalerate dehydrogenase E1 component subunit alpha: FD63_18070; 2-oxoisovalerate dehydrogenase E1 component subunit beta: FD63_18075.
Links 3-Methyl-1-hydroxybutyl-ThPP + Enzyme N6-(lipoyl)lysine and Thiamin diphosphate + [Dihydrolipoyllysine-residue (2-methylpropanoyl)transferase] S-(3-methylbutanoyl)dihydrolipoyllysine. 3-Methyl-1-hydroxybutyl-ThPP + Enzyme N6-(lipoyl)lysine <=> [Dihydrolipoyllysine-residue (2-methylpropanoyl)transferase] S-(3-methylbutanoyl)dihydrolipoyllysine + Thiamin diphosphate (R07602, EC 1.2.4.4). Catalysed by 2-oxoisovalerate dehydrogenase E1 component subunit alpha: FD63_18070; 2-oxoisovalerate dehydrogenase E1 component subunit beta: FD63_18075.
Links Thiamin diphosphate + (S)-3-Methyl-2-oxopentanoic acid and 2-Methyl-1-hydroxybutyl-ThPP. (S)-3-Methyl-2-oxopentanoic acid + Thiamin diphosphate <=> 2-Methyl-1-hydroxybutyl-ThPP + CO2 (R07603, EC 1.2.4.4). Catalysed by 2-oxoisovalerate dehydrogenase E1 component subunit alpha: FD63_18070; 2-oxoisovalerate dehydrogenase E1 component subunit beta: FD63_18075.
Links 2-Methyl-1-hydroxybutyl-ThPP + Enzyme N6-(lipoyl)lysine and Thiamin diphosphate + [Dihydrolipoyllysine-residue (2-methylpropanoyl)transferase] S-(2-methylbutanoyl)dihydrolipoyllysine. 2-Methyl-1-hydroxybutyl-ThPP + Enzyme N6-(lipoyl)lysine <=> [Dihydrolipoyllysine-residue (2-methylpropanoyl)transferase] S-(2-methylbutanoyl)dihydrolipoyllysine + Thiamin diphosphate (R07604, EC 1.2.4.4). Catalysed by 2-oxoisovalerate dehydrogenase E1 component subunit alpha: FD63_18070; 2-oxoisovalerate dehydrogenase E1 component subunit beta: FD63_18075.
[Dihydrolipoyllysine-residue succinyltransferase] S-glutaryldihydrolipoyllysine => Enzyme N6-(dihydrolipoyl)lysine + Glutaryl-CoA. Glutaryl-CoA + Enzyme N6-(dihydrolipoyl)lysine <=> CoA + [Dihydrolipoyllysine-residue succinyltransferase] S-glutaryldihydrolipoyllysine (R02571, EC 2.3.1.61). Catalysed by 2-oxoglutarate dehydrogenase E2 component (dihydrolipoamide succinyltransferase): FD63_08595.
[Dihydrolipoyllysine-residue succinyltransferase] S-succinyldihydrolipoyllysine => Succinyl-CoA + Enzyme N6-(dihydrolipoyl)lysine. Succinyl-CoA + Enzyme N6-(dihydrolipoyl)lysine <=> CoA + [Dihydrolipoyllysine-residue succinyltransferase] S-succinyldihydrolipoyllysine (R02570, EC 2.3.1.61). Catalysed by 2-oxoglutarate dehydrogenase E2 component (dihydrolipoamide succinyltransferase): FD63_08595.

This pathway is Lipoic acid metabolism - Xanthomonas translucens pv. undulosa.
KEGG pathway xtn00785
Class: Metabolism > Metabolism of cofactors and vitamins

Modules complete in this genome:
Glycine cleavage system (M00621)
Pyruvate oxidation, pyruvate => acetyl-CoA (M00307)
Lipoic acid biosynthesis, plants and bacteria, octanoyl-ACP => dihydrolipoyl-E2/H (M00881)
